16bestgem Desmarestia herbacea MALE: glyoxylate cycle
Organism: Desmarestia herbacea
4 reactions and 13 genes.

1. ICL
   D-threo-isocitrate <-> glyoxylate + succinate  (cytosol)
   Genes: (D_herbacea_M_contig282_7691_1) or (D_herbacea_M_contig19_4464_1) or (D_herbacea_M_contig54_12512_1) or (D_herbacea_M_contig54_12511_1) or (D_herbacea_M_contig22_5888_1) or (D_herbacea_M_contig54_12511_1 and D_herbacea_M_contig54_12512_1)

2. L-Malate glyoxylate-lyase (CoA-acetylating)
   acetyl-CoA + H2O + glyoxylate -> H+ + (S)-malate + CoA  (cytosol)
   Genes: D_herbacea_M_contig282_7691_1

3. (S)-malate:NAD+ oxidoreductase
   (S)-malate + NAD+ <-> oxaloacetate + NADH + H+  (cytosol)
   Genes: (D_herbacea_M_contig125_1730_1) or (D_herbacea_M_contig84_15319_1) or (D_herbacea_M_contig452_11111_1) or (D_herbacea_M_contig452_11111_1 and D_herbacea_M_contig84_15319_1) or (D_herbacea_M_contig405_10352_1) or (D_herbacea_M_contig82_15181_1) or (D_herbacea_M_contig594_13166_1)

4. Citrate oxaloacetate-lyase ((pro-3S)-CH2COO- -> acetyl-CoA)
   acetyl-CoA + H2O + oxaloacetate -> citrate + CoA + H+  (cytosol)
   Genes: (D_herbacea_M_contig6_13239_1) or (D_herbacea_M_contig400_10310_1)

Genes: D_herbacea_M_contig6_13239_1, D_herbacea_M_contig400_10310_1, D_herbacea_M_contig282_7691_1, D_herbacea_M_contig19_4464_1, D_herbacea_M_contig54_12512_1, D_herbacea_M_contig54_12511_1, D_herbacea_M_contig22_5888_1, D_herbacea_M_contig125_1730_1, D_herbacea_M_contig84_15319_1, D_herbacea_M_contig452_11111_1, D_herbacea_M_contig405_10352_1, D_herbacea_M_contig82_15181_1, D_herbacea_M_contig594_13166_1